Exopolysaccharide biosynthesis - Paraburkholderia dioscoreae
KEGG pathway pdio00543
Organism: Paraburkholderia dioscoreae (Prokaryotes > Bacteria > Betaproteobacteria > Paraburkholderia)
Derived from the reference map by orthology, which does not show that the pathway is active here.
Class: Metabolism > Glycan biosynthesis and metabolism

[Genes]
  wcaI (PDMSB3_0698): putative glycosyl transferase [K03208]
  wcaI (PDMSB3_1367): putative glycosyl transferase [K03208]
  PDMSB3_0700: Acetyltransferase (Isoleucine patch superfamily) [K03818; EC 2.3.1.-]
  wcaF (PDMSB3_1365): putative glycose-acyl transferase [K03818; EC 2.3.1.-]
  algI (PDMSB3_0059.3): putative alginate O-acetylase AlgI [K19294]
  PDMSB3_0060.3: Alginate O-acetyltransferase complex protein AlgJ [K19295]
  PDMSB3_0061.3: Alginate O-acetyltransferase complex protein AlgJ [K19295]
  PDMSB3_0852.1: Serine acetyltransferase [K00640; EC 2.3.1.30]
  srpH (PDMSB3_1528.1): Serine acetyltransferase, plasmid [K00640; EC 2.3.1.30]
  PDMSB3_1585: Serine acetyltransferase [K00640; EC 2.3.1.30]
  PDMSB3_2665: Serine O-acetyltransferase [K00640; EC 2.3.1.30]
  srpH (PDMSB3_2757.1): Serine acetyltransferase, plasmid [K00640; EC 2.3.1.30]
